One subsystem of EMBL GEMs Natranaerobius trueperi DSM 18760, a genome-scale metabolic model of Natranaerobius trueperi DSM 18760: 17 reactions and 16 genes.
The model file names no subsystems; reactions are grouped by the subsystem or pathway that their identifiers have in BiGG, VMH, KEGG or MetaCyc, so a group may be only a fragment of its pathway.

- Ethanol + Nicotinamide adenine dinucleotide phosphate ⇌ Acetaldehyde + H+ + Nicotinamide adenine dinucleotide phosphate - reduced in the cytosol. Alcohol dehydrogenase (ethanol, NADP) (EC 1.1.1.1, 1.1.1.184, 1.1.1.2), encoded by WP_089024082.1.
- D-Glycerate 2-phosphate ⇌ H2O + Phosphoenolpyruvate in the cytosol. Enolase (EC 4.2.1.11), encoded by WP_089023541.1.
- ADP + H+ + Phosphoenolpyruvate → ATP + Pyruvate in the cytosol. Pyruvate kinase (EC 2.7.1.40), encoded by WP_089022498.1.
- L-Lactate + Nicotinamide adenine dinucleotide ⇌ H+ + Nicotinamide adenine dinucleotide - reduced + Pyruvate in the cytosol. L-lactate dehydrogenase (EC 1.1.1.27), no gene assigned.
- ATP + D-Glucose → ADP + D-Glucose 6-phosphate + H+ in the cytosol. Hexokinase (D-glucose:ATP) (EC 2.7.1.2), encoded by WP_089023531.1.
- D-Glucose 6-phosphate ⇌ D-Fructose 6-phosphate in the cytosol. Glucose-6-phosphate isomerase (EC 5.3.1.9), encoded by WP_089023529.1.
- ATP + D-Fructose 6-phosphate → ADP + D-Fructose 1,6-bisphosphate + H+ in the cytosol. Phosphofructokinase (EC 2.7.1.11), encoded by WP_089023530.1.
- D-Fructose 1,6-bisphosphate ⇌ Dihydroxyacetone phosphate + Glyceraldehyde 3-phosphate in the cytosol. Fructose-bisphosphate aldolase (EC 4.1.2.13), encoded by WP_089022644.1.
- Dihydroxyacetone phosphate ⇌ Glyceraldehyde 3-phosphate in the cytosol. Triose-phosphate isomerase (EC 5.3.1.1), encoded by WP_089023543.1 or WP_089023544.1.
- Glyceraldehyde 3-phosphate + Nicotinamide adenine dinucleotide + Phosphate ⇌ 3-Phospho-D-glyceroyl phosphate + H+ + Nicotinamide adenine dinucleotide - reduced in the cytosol. Glyceraldehyde-3-phosphate dehydrogenase (EC 1.2.1.59), encoded by WP_089022351.1.
- 3-Phospho-D-glyceroyl phosphate + H+ + Nicotinamide adenine dinucleotide phosphate - reduced → Glyceraldehyde 3-phosphate + Nicotinamide adenine dinucleotide phosphate + Phosphate in the cytosol. Glyceraldehyde-3-phosphate dehydrogenase (NAD(P)+) (phosphorylating) (EC 1.2.1.59), encoded by WP_089022351.1.
- 3-Phospho-D-glycerate + ATP ⇌ 3-Phospho-D-glyceroyl phosphate + ADP in the cytosol. Phosphoglycerate kinase (EC 2.7.2.3), encoded by WP_089023544.1.
- D-Fructose 1,6-bisphosphate + H2O → D-Fructose 6-phosphate + Phosphate in the cytosol. Fructose-bisphosphatase (EC 3.1.3.11), encoded by WP_089022646.1.
- D-Glycerate 2-phosphate ⇌ 3-Phospho-D-glycerate in the cytosol. Phosphoglycerate mutase (EC 5.4.2.12), encoded by WP_089022384.1 or WP_089023542.1 or WP_089023830.1.
- Glycogen + Phosphate → D-Glucose 1-phosphate in the cytosol. Glycogen phosphorylase, no gene assigned.
- ATP + D-Glucose 1-phosphate + H+ → ADPglucose + Diphosphate in the cytosol. Glucose-1-phosphate adenylyltransferase (EC 2.7.7.27), encoded by WP_089024063.1.
- ADPglucose → ADP + Glycogen + H+ in the cytosol. Glycogen synthase (ADPGlc) (EC 2.4.1.21), encoded by WP_089023722.1.

Subsystem: Glycolysis / Gluconeogenesis